A KEGG organism pathway
Organism: Cervus canadensis (wapiti) (Eukaryotes > Animals > Mammals > Artiodactyla)
The steps and any description are KEGG's general ones. This genome's genes are matched to them by orthology.

Interactions and regulation (reference wiring, genes placed by orthology):
  Key: -> activation, -| inhibition, => induced expression, =| repressed expression, --- binding, -+- dissociation, ..> indirect effect, -/- lost interaction, ... state change.
  TGFBR1/TGFBR2 phosphorylates SMAD2/SMAD3
  the complex of SH3KBP1 + SH3GL1 group (SH3GL1, SH3GL2, SH3GL3, SH3GLB1, SH3GLB2) + CBL/CBLB/CBLC --- EGFR group (EGFR, PDGFRA, FGFR2, FGFR3, FGFR4, IGF1R, 122442295 [FGFR3])
  the complex of EPN1/EPN3/EPN2 + EPS15/EPS15L1 --- EGFR group
  the complex of CLTA group (CLTA, CLTB, CLTC, 122420674 [CLTA]) + AP2A1 group (AP2A1, AP2A2, AP2B1, AP2M1, AP2S1, 122432541 [AP2M1]) --- EHD2
  CBL group (CBL, CBLB, CBLC, NEDD4, NEDD4L, TRAF6, RNF41, ITCH, SMURF1, SMURF2, WWP1, 122427080 [MDM2]) ubiquitinates EGFR group
  the complex of LDLRAP1 + DAB2 --- LDLR
  The complex of GRK7 group (GRK7, GRK1, GRK3, GRK2, GRK4, GRK6, GRK5) + ARRB2/ARRB1 phosphorylates CXCR4 group (CXCR4, 122425045 [CCR5], 122426789 [CXCR1], 122426699 [CXCR2])
  RHOA --- IL2RA group (IL2RA, IL2RB, IL2RG, 122423666 [IL2RB])
  SRC phosphorylates CAV1/CAV2/CAV3
  VPS45 --- RBSN
  RBSN --- RAB4A; EHD1
  RAB4A --- RUFY1/RUFY2
  EHD1 --- RAB11FIP1/RAB11FIP5/RAB11FIP2
  RAB11FIP1/RAB11FIP5/RAB11FIP2 --- RAB11A/RAB11B
  CHMP5 --- VPS4A/VPS4B/122434805 [VPS4]
  VPS4A/VPS4B/122434805 [VPS4] --- VTA1
  CHMP7 --- CHMP4A/CHMP4B/CHMP4C
  CHMP4A/CHMP4B/CHMP4C --- PDCD6IP
  CHMP1A/CHMP1B --- the complex of VPS4A/VPS4B/122434805 [VPS4] + VTA1; CHMP2A/CHMP2B
  HGS --- STAM/STAM2
  MVB12A/MVB12B --- PDCD6IP

Genes:
  PIP5K1A (122434565): phosphatidylinositol 4-phosphate 5-kinase type-1 alpha isoform X1 [K00889; EC 2.7.1.68]
  PIP5K1C (122440187): phosphatidylinositol 4-phosphate 5-kinase type-1 gamma isoform X1 [K00889; EC 2.7.1.68]
  PIP5K1B (122453224): phosphatidylinositol 4-phosphate 5-kinase type-1 beta isoform X1 [K00889; EC 2.7.1.68]
  GRK7 (122445344): rhodopsin kinase GRK7 [K00909; EC 2.7.11.14]
  GRK1 (122447426): rhodopsin kinase GRK1 [K00909; EC 2.7.11.14]
  GRK3 (122421867): beta-adrenergic receptor kinase 2 isoform X1 [K00910; EC 2.7.11.15]
  GRK2 (122430520): beta-adrenergic receptor kinase 1 isoform X1 [K00910; EC 2.7.11.15]
  PLD1 (122444937): phospholipase D1 isoform X1 [K01115; EC 3.1.4.4]
  PLD2 (122446442): phospholipase D2 isoform X1 [K01115; EC 3.1.4.4]
  DNM1 (122442213): dynamin-1 isoform X1 [K01528; EC 3.6.5.5]
  DNM3 (122452509): dynamin-3 isoform X1 [K01528; EC 3.6.5.5]
  HRAS (122430591): GTPase HRas isoform X1 [K02833]
  TRAF6 (122449806): TNF receptor-associated factor 6 [K03175; EC 2.3.2.27]
  122423465: heat shock cognate 71 kDa protein-like [K03283]
  122428193: heat shock cognate 71 kDa protein [K03283]
  122430139: heat shock 70 kDa protein 1-like isoform X1 [K03283]
  122430140: heat shock 70 kDa protein 1B-like [K03283]
  122430141: heat shock 70 kDa protein 1B [K03283]
  HSPA6 (122430152): heat shock 70 kDa protein 6 [K03283]
  HSPA2 (122443747): heat shock-related 70 kDa protein 2 [K03283]
  HSPA8 (122450003): LOW QUALITY PROTEIN: heat shock cognate 71 kDa protein [K03283]
  122450010: heat shock cognate 71 kDa protein-like [K03283]
  122426789: C-X-C chemokine receptor type 2-like [K04175]
  122425045: C-C chemokine receptor type 5 [K04180]
  CXCR4 (122453854): C-X-C chemokine receptor type 4 [K04189]
  PARD3 (122448866): partitioning defective 3 homolog isoform X1 [K04237]
  122451294: LOW QUALITY PROTEIN: partitioning defective 3 homolog [K04237]
  EGFR (122424243): epidermal growth factor receptor [K04361; EC 2.7.10.1]
  PDGFRA (122427991): platelet-derived growth factor receptor alpha isoform X1 [K04363; EC 2.7.10.1]
  TGFBR2 (122424266): TGF-beta receptor type-2 [K04388; EC 2.7.11.30]
  CDC42 (122426807): cell division control protein 42 homolog isoform X1 [K04393]
  ARRB2 (122446398): beta-arrestin-2 isoform X1 [K04439]
  ARRB1 (122449478): beta-arrestin-1 isoform X1 [K04439]
  SMAD2 (122425874): mothers against decapentaplegic homolog 2 [K04500]
  RHOA (122424963): transforming protein RhoA [K04513]
  122420674: clathrin light chain A [K04644]
  CLTA (122453289): clathrin light chain A [K04644]
  CLTB (122440057): clathrin light chain B [K04645]
  CLTC (122450203): clathrin heavy chain [K04646]
  TGFBR1 (122453210): TGF-beta receptor type-1 isoform X1 [K04674; EC 2.7.11.30]
  SMURF1 (122432856): E3 ubiquitin-protein ligase SMURF1 isoform X1 [K04678; EC 2.3.2.26]
  SMURF2 (122439424): E3 ubiquitin-protein ligase SMURF2 [K04678; EC 2.3.2.26]
  ZFYVE9 (122436975): zinc finger FYVE domain-containing protein 9 isoform X1 [K04679]
  122439581: zinc finger FYVE domain-containing protein 16-like isoform X1 [K04679]
  STAM (122448066): signal transducing adapter molecule 1 isoform X1 [K04705]
  STAM2 (122453711): signal transducing adapter molecule 2 isoform X1 [K04705]
  CBL (122450328): E3 ubiquitin-protein ligase CBL isoform X1 [K04707; EC 2.3.2.27]
  122426699: C-X-C chemokine receptor type 2 isoform X1 [K05050]
  IL2RA (122448159): interleukin-2 receptor subunit alpha [K05068]
  IL2RB (122423665): interleukin-2 receptor subunit beta isoform X1 [K05069]
  122423666: interleukin-2 receptor subunit beta-like [K05069]
  IL2RG (122434652): cytokine receptor common subunit gamma [K05070]
  IGF1R (122454848): insulin-like growth factor 1 receptor isoform X1 [K05087; EC 2.7.10.1]
  FGFR2 (122445860): fibroblast growth factor receptor 2 isoform X1 [K05093; EC 2.7.10.1]
  FGFR3 (122428025): fibroblast growth factor receptor 3 isoform X1 [K05094; EC 2.7.10.1]
  122442295: LOW QUALITY PROTEIN: fibroblast growth factor receptor 3-like [K05094; EC 2.7.10.1]
  FGFR4 (122440044): fibroblast growth factor receptor 4 isoform X1 [K05095; EC 2.7.10.1]
  ITCH (122448821): E3 ubiquitin-protein ligase Itchy homolog isoform X1 [K05632; EC 2.3.2.26]
  WWP1 (122451170): NEDD4-like E3 ubiquitin-protein ligase WWP1 isoform X1 [K05633; EC 2.3.2.26]
  SRC (122448145): proto-oncogene tyrosine-protein kinase Src [K05704; EC 2.7.10.2]
  GIT1 (122448073): ARF GTPase-activating protein GIT1 isoform X1 [K05737]
  ARPC5L (122442158): actin-related protein 2/3 complex subunit 5-like protein [K05754]
  ARPC5 (122452100): actin-related protein 2/3 complex subunit 5 isoform X1 [K05754]
  ARPC4 (122424608): actin-related protein 2/3 complex subunit 4 [K05755]
  122421212: actin-related protein 2\/3 complex subunit 3-like [K05756]
  122422192: actin-related protein 2\/3 complex subunit 3-like [K05756]
  ARPC3 (122423677): actin-related protein 2/3 complex subunit 3 [K05756]
  ARPC1A (122433094): actin-related protein 2/3 complex subunit 1A [K05757]
  ARPC1B (122433235): actin-related protein 2/3 complex subunit 1B [K05757]
  122435083: actin-related protein 2\/3 complex subunit 1A-like [K05757]
  122441667: LOW QUALITY PROTEIN: actin-related protein 2\/3 complex subunit 1A-like [K05757]
  ARPC2 (122426187): actin-related protein 2/3 complex subunit 2 [K05758]
  PRKCI (122444946): protein kinase C iota type isoform X1 [K06069; EC 2.7.11.13]
  PARD6A (122420789): partitioning defective 6 homolog alpha isoform X1 [K06093]
  PARD6G (122425525): partitioning defective 6 homolog gamma [K06093]
  PARD6B (122448703): partitioning defective 6 homolog beta [K06093]
  CAV1 (122438344): caveolin-1 isoform X1 [K06278]
  TFRC (122444668): transferrin receptor protein 1 [K06503]
  IGF2R (122433918): cation-independent mannose-6-phosphate receptor [K06564]
  122427080: E3 ubiquitin-protein ligase Mdm2 isoform X1 [K06643; EC 2.3.2.27]
  122429593: BOLA class I histocompatibility antigen, alpha chain BL3-7-like isoform X1 [K06751]
  122429603: BOLA class I histocompatibility antigen, alpha chain BL3-7-like [K06751]
  122429624: BOLA class I histocompatibility antigen, alpha chain BL3-7-like isoform X1 [K06751]
  122429686: BOLA class I histocompatibility antigen, alpha chain BL3-7-like isoform X1 [K06751]
  122429691: LOW QUALITY PROTEIN: BOLA class I histocompatibility antigen, alpha chain BL3-7-like [K06751]
  122440005: H-2 class I histocompatibility antigen, alpha chain-like [K06751]
  122440883: uncharacterized protein LOC122440883 [K06751]
  RAB35 (122422678): Ras-related protein Rab-35 [K07876]
  RAB4A (122446708): Ras-related protein Rab-4A [K07879]
  RAB5A (122445528): ras-related protein Rab-5A [K07887]
  RAB5B (122427055): ras-related protein Rab-5B [K07888]
  122431844: ras-related protein Rab-5B-like [K07888]
  RAB5C (122441670): ras-related protein Rab-5C [K07889]
  RAB31 (122425396): Ras-related protein Rab-22 [K07891]
  RAB22A (122448983): Ras-related protein Rab-22 [K07891]
  122453279: Ras-related protein Rab-22 [K07891]
  RAB7A (122424281): ras-related protein Rab-7a [K07897; EC 3.6.5.2]
  RAB8A (122440668): Ras-related protein Rab-8A [K07901]
  RAB10 (122441980): Ras-related protein Rab-10 [K07903]
  RAB11A (122443057): Ras-related protein Rab-11A [K07904]
  RAB11B (122440330): Ras-related protein Rab-11B [K07905]
  122440111: ADP-ribosylation factor 2 [K07937]
  ARF1 (122440617): ADP-ribosylation factor 1 [K07937]
  122448790: ADP-ribosylation factor 1 [K07937]
  ARF3 (122427129): ADP-ribosylation factor 3 [K07938]
  ARF4 (122424299): ADP-ribosylation factor 4 [K07939]
  122424894: ADP-ribosylation factor 4 [K07939]
  ARF5 (122438601): ADP-ribosylation factor 5 [K07940]
  ARF6 (122443461): ADP-ribosylation factor 6 [K07941]
  GRK4 (122428099): G protein-coupled receptor kinase 4 isoform X1 [K08291; EC 2.7.11.16]
  GRK6 (122440033): G protein-coupled receptor kinase 6 isoform X1 [K08291; EC 2.7.11.16]
  GRK5 (122445871): G protein-coupled receptor kinase 5 isoform X1 [K08291; EC 2.7.11.16]
  DNAJC6 (122436867): putative tyrosine-protein phosphatase auxilin isoform X1 [K09526]
  PML (122455037): protein PML isoform X1 [K10054; EC 2.3.2.-]
  CAPZA3 (122423723): F-actin-capping protein subunit alpha-3 [K10364]
  CAPZA1 (122436532): F-actin-capping protein subunit alpha-1 [K10364]
  CAPZA2 (122438341): F-actin-capping protein subunit alpha-2 [K10364]
  CAPZB (122426855): F-actin-capping protein subunit beta isoform X1 [K10365]
  KIF5A (122427596): kinesin heavy chain isoform X1 [K10396; EC 5.6.1.3]
  KIF5B (122448050): kinesin-1 heavy chain isoform X1 [K10396; EC 5.6.1.3]
  KIF5C (122453877): kinesin heavy chain [K10396; EC 5.6.1.3]
  NEDD4 (122443573): E3 ubiquitin-protein ligase NEDD4 isoform X1 [K10591; EC 2.3.2.26]
  SH3GL1 (122440244): endophilin-A [K11247]
  SH3GL2 (122453203): endophilin-A [K11247]
  SH3GL3 (122455006): endophilin-A [K11247]
  SH3GLB1 (122436737): endophilin-B1 [K11248]
  AP2A1 (122420729): AP-2 complex subunit alpha [K11824]
  AP2A2 (122430657): AP-2 complex subunit alpha [K11824]
  AP2B1 (122449473): AP-2 complex subunit beta-1 [K11825]
  122432541: AP-2 complex subunit mu-1 [K11826]
  AP2M1 (122444864): AP-2 complex subunit mu-1 [K11826]
  AP2S1 (122421538): AP-2 complex subunit sigma-1 [K11827]
  USP8 (122443615): ubiquitin carboxyl-terminal hydrolase 8 isoform X1 [K11839; EC 3.4.19.12]
  STAMBP (122441501): STAM-binding protein [K11866; EC 3.4.19.12]
  RNF41 (122427301): E3 ubiquitin-protein ligase NRDP1 [K11981; EC 2.3.2.27]
  HGS (122438455): hepatocyte growth factor-regulated tyrosine kinase substrate isoform X1 [K12182]
  122426517: LOW QUALITY PROTEIN: tumor susceptibility gene 101 protein-like [K12183]
  TSG101 (122431241): tumor susceptibility gene 101 protein isoform X1 [K12183]
  VPS28 (122451462): ESCRT-I complex subunit VPS28 [K12184]
  VPS37B (122424208): ESCRT-I complex subunit VPS37 [K12185]
  VPS37C (122431023): ESCRT-I complex subunit VPS37 [K12185]
  VPS37A (122432489): ESCRT-I complex subunit VPS37 [K12185]
  VPS37D (122433538): ESCRT-I complex subunit VPS37 [K12185]
  MVB12A (122440713): ESCRT-I complex subunit MVB12 [K12186]
  MVB12B (122442167): ESCRT-I complex subunit MVB12 [K12186]
  SNF8 (122442961): ESCRT-II complex subunit VPS22 [K12188]
  VPS25 (122441433): ESCRT-II complex subunit VPS25 [K12189]
  VPS36 (122447359): ESCRT-II complex subunit VPS36 [K12190]
  CHMP2A (122420671): charged multivesicular body protein 2A [K12191]
  CHMP2B (122428836): charged multivesicular body protein 2B [K12192]
  CHMP4A (122443162): charged multivesicular body protein 4A [K12194]
  CHMP4B (122448125): charged multivesicular body protein 4B [K12194]
  CHMP6 (122438223): charged multivesicular body protein 6 isoform X1 [K12195]
  VPS4A (122420299): vacuolar protein sorting-associated protein 4A isoform X1 [K12196]
  VPS4B (122425637): vacuolar protein sorting-associated protein 4B [K12196]
  122434805: vacuolar protein sorting-associated protein 4B-like [K12196]
  CHMP1A (122421000): charged multivesicular body protein 1 [K12197]
  CHMP1B (122425493): charged multivesicular body protein 1 [K12197]
  CHMP5 (122431740): charged multivesicular body protein 5 [K12198]
  VTA1 (122433964): vacuolar protein sorting-associated protein VTA1 [K12199]
  PDCD6IP (122424280): programmed cell death 6-interacting protein isoform X1 [K12200]
  EHD2 (122420428): EH domain-containing protein 2 [K12469]
  SH3KBP1 (122435334): SH3 domain-containing kinase-binding protein 1 [K12470]
  EPN1 (122421562): epsin [K12471]
  EPN3 (122443391): epsin [K12471]
  EPN2 (122444125): epsin [K12471]
  EPS15 (122436987): epidermal growth factor receptor substrate 15 [K12472]
  EPS15L1 (122440673): epidermal growth factor receptor substrate 15 [K12472]
  LDLR (122440398): low-density lipoprotein receptor isoform X1 [K12473]
  LDLRAP1 (122426242): low density lipoprotein receptor adapter protein 1 [K12474]
  DAB2 (122454204): disabled homolog 2 [K12475]
  EHD4 (122443432): EH domain-containing protein 4 [K12477]
  EEA1 (122427077): early endosome antigen 1 [K12478]
  VPS45 (122434076): vacuolar protein sorting-associated protein 45 [K12479]
  RABEP1 (122446656): Rab GTPase-binding effector protein 1 [K12480]
  RBSN (122424647): rabenosyn-5 [K12481]
  RUFY1 (122440590): RUN and FYVE domain-containing protein 1/2 [K12482]
  RUFY2 (122446487): RUN and FYVE domain-containing protein 1/2 [K12482]
  EHD1 (122430624): EH domain-containing protein 1 [K12483]
  RAB11FIP1 (122432461): Rab11 family-interacting protein 1/2/5 [K12484]
  RAB11FIP5 (122441513): Rab11 family-interacting protein 1/2/5 [K12484]
  RAB11FIP2 (122445881): Rab11 family-interacting protein 1/2/5 [K12484]
  RAB11FIP3 (122432728): Rab11 family-interacting protein 3/4 [K12485]
  RAB11FIP4 (122448759): Rab11 family-interacting protein 3/4 [K12485]
  SMAP1 (122422506): stromal membrane-associated protein [K12486]
  SMAP2 (122437160): stromal membrane-associated protein [K12486]
  122446424: stromal membrane-associated protein [K12486]
  GIT2 (122422318): G protein-coupled receptor kinase interactor 2 [K12487]
  ASAP3 (122426234): Arf-GAP with SH3 domain, ANK repeat and PH domain-containing protein [K12488]
  ASAP2 (122442088): Arf-GAP with SH3 domain, ANK repeat and PH domain-containing protein [K12488]
  ASAP1 (122450833): Arf-GAP with SH3 domain, ANK repeat and PH domain-containing protein [K12488]
  ACAP2 (122444695): Arf-GAP with coiled-coil, ANK repeat and PH domain-containing protein [K12489]
  ACAP1 (122446031): Arf-GAP with coiled-coil, ANK repeat and PH domain-containing protein [K12489]
  ACAP3 (122452411): Arf-GAP with coiled-coil, ANK repeat and PH domain-containing protein [K12489]
  ARAP3 (122439781): arf-GAP with Rho-GAP domain, ANK repeat and PH domain-containing protein 3 isoform X1 [K12490]
  AGAP1 (122437285): Arf-GAP with GTPase, ANK repeat and PH domain-containing protein 1/3/4/5/6/9/11 [K12491]
  AGAP3 (122438872): Arf-GAP with GTPase, ANK repeat and PH domain-containing protein 1/3/4/5/6/9/11 [K12491]
  ARFGAP1 (122448324): ADP-ribosylation factor GTPase-activating protein 1 [K12492]
  ARFGAP3 (122423404): ADP-ribosylation factor GTPase-activating protein 2/3 [K12493]
  ARFGAP2 (122450239): ADP-ribosylation factor GTPase-activating protein 2/3 [K12493]
  PSD3 (122432543): PH and SEC7 domain-containing protein [K12494]
  PSD2 (122439836): PH and SEC7 domain-containing protein [K12494]
  PSD4 (122441779): PH and SEC7 domain-containing protein [K12494]
  PSD (122445975): PH and SEC7 domain-containing protein [K12494]
  IQSEC3 (122423946): IQ motif and SEC7 domain-containing protein [K12495]
  IQSEC1 (122425111): IQ motif and SEC7 domain-containing protein [K12495]
  IQSEC2 (122434608): IQ motif and SEC7 domain-containing protein [K12495]
  AMPH (122438567): amphiphysin [K12562]
  BIN1 (122453540): amphiphysin [K12562]
  CAV2 (122438346): caveolin-2 isoform X1 [K12958]
  CAV3 (122424247): caveolin-3 [K12959]
  NEDD4L (122425706): E3 ubiquitin-protein ligase NEDD4-like isoform X1 [K13305; EC 2.3.2.26]
  122449724: folate receptor alpha [K13649]
  122450155: folate receptor beta-like isoform X1 [K13649]
  122450156: folate receptor alpha-like [K13649]
  PIP5KL1 (122442693): phosphatidylinositol 4-phosphate 5-kinase-like protein 1 isoform X1 [K13712; EC 2.7.1.68]
  CHMP7 (122431893): charged multivesicular body protein 7 [K15053]
  122424660: actin-related protein 2-like [K17260]
  ACTR2 (122441845): actin-related protein 2 [K17260]
  AGAP2 (122427210): arf-GAP with GTPase, ANK repeat and PH domain-containing protein 2 isoform X1 [K17848]
  SNX2 (122440084): sorting nexin-1/2 [K17917]
  SNX1 (122443501): sorting nexin-1/2 [K17917]
  SNX3 (122422882): sorting nexin-3/12 [K17918]
  SNX12 (122434657): sorting nexin-3/12 [K17918]
  SNX4 (122444658): sorting nexin-4 [K17919]
  ARAP1 (122449224): Arf-GAP with Rho-GAP domain, ANK repeat and PH domain-containing protein 1 [K18439]
  ARAP2 (122422272): Arf-GAP with Rho-GAP domain, ANK repeat and PH domain-containing protein 2 [K18440]
  CYTH2 (122421109): cytohesin-2 [K18441]
  CYTH4 (122423600): cytohesin-4 [K18441]
  CYTH3 (122432882): cytohesin-3 isoform X1 [K18441]
  CYTH1 (122437759): cytohesin-1 isoform X1 [K18441]
  ARFGEF2 (122447990): brefeldin A-inhibited guanine nucleotide-exchange protein [K18442]
  ARFGEF1 (122451021): brefeldin A-inhibited guanine nucleotide-exchange protein [K18442]
  GBF1 (122445979): Golgi-specific brefeldin A-resistance guanine nucleotide exchange factor 1 [K18443]
  WASHC1 (122423565): WASH complex subunit 1 [K18461]
  122446306: WASH complex subunit 2 [K18462]
  WASHC3 (122423484): WASH complex subunit 3 [K18463]
  122454391: WASH complex subunit 3 [K18463]
  WASHC5 (122450913): WASH complex subunit 5 [K18464]
  WASHC4 (122423680): WASH complex subunit 4 [K18465]
  VPS26A (122446476): vacuolar protein sorting-associated protein 26A/B [K18466]
  VPS26B (122450633): vacuolar protein sorting-associated protein 26A/B [K18466]
  122423571: vacuolar protein sorting-associated protein 29 [K18467]
  VPS29 (122423668): vacuolar protein sorting-associated protein 29 [K18467]
  VPS35 (122420537): vacuolar protein sorting-associated protein 35 [K18468]
  122425799: actin-related protein 3-like [K18584]
  ACTR3B (122438896): actin-related protein 3B isoform X1 [K18584]
  ACTR3 (122453554): actin-related protein 3 [K18584]
  PRKCZ (122452072): protein kinase C zeta type isoform X1 [K18952; EC 2.7.11.13]
  SPART (122447214): spartin [K19366]
  SPG21 (122443033): maspardin [K19367]
  ZFYVE27 (122446061): protrudin [K19368]
  WIPF3 (122438435): WAS/WASL-interacting protein [K19475]
  WIPF1 (122453618): WAS/WASL-interacting protein [K19475]
  IST1 (122420076): vacuolar protein sorting-associated protein IST1 [K19476]
  SH3GLB2 (122442242): endophilin-B2 [K21269]
  CBLB (122428853): E3 ubiquitin-protein ligase CBL-B isoform X1 [K22517; EC 2.3.2.27]
  CBLC (122421633): E3 ubiquitin-protein ligase CBL-C isoform X1 [K22518; EC 2.3.2.27]
  DNM2 (122440408): dynamin-2 isoform X1 [K23484; EC 3.6.5.5]
  SMAD3 (122443073): mothers against decapentaplegic homolog 3 [K23605]
  WASL (122438593): neural Wiskott-Aldrich syndrome protein isoform X1 [K23612]
  CHMP4C (122451300): charged multivesicular body protein 4C [K24782]

Name of this pathway: Endocytosis - Cervus canadensis (wapiti)
KEGG pathway ccad04144
Class: Cellular Processes > Transport and catabolism
